A KEGG organism pathway
Organism: Blattabacterium sp. BPLAN (Periplaneta americana) (Prokaryotes > Bacteria > Bacteroidota > Blattabacterium)
Projected from a reference pathway through KEGG orthologs, so not all of it need apply to this organism.

## Genes
eno (BPLAN_372): enolase [K01689; EC 4.2.1.11]
pnp (BPLAN_528): polynucleotide phosphorylase/polyadenylase [K00962; EC 2.7.7.8]
rnr (BPLAN_353): ribonuclease R [K12573; EC 3.1.13.1]
deaD (BPLAN_449): ATP-dependent RNA helicase [K05592; EC 5.6.2.7]
rho (BPLAN_120): transcription termination factor Rho [K03628]
BPLAN_484: putative phosphodiesterase [K18682; EC 3.1.-.-]
dnaK (BPLAN_410): dnaK protein [K04043]
groL (BPLAN_434): 60 kDa chaperonin GroEL [K04077; EC 5.6.1.7]
cca (BPLAN_171): tRNA nucleotidyltransferase [K00974; EC 2.7.7.72, 3.1.3.-, 3.1.4.-]

The pathway described above: RNA degradation - Blattabacterium sp. BPLAN (Periplaneta americana)
KEGG pathway bpi03018
Class: Genetic Information Processing > Folding, sorting and degradation
